Organism: Martinezella lusitana. Proteins placed by automatic annotation (unreviewed entries).

Sub-pathway: D-ribose 5-phosphate from D-ribulose 5-phosphate (non-oxidative stage)
Step 1 of 1: ribose-5-phosphate isomerase (EC 5.3.1.6). Genes: rpiA (GA0061101_105513, A0A1C3VM08), rpiA (GR212_25730, A0A6L9UEB9), rpiA (GGD46_002458, A0A7X0IQA0)
  aldehydo-D-ribose 5-phosphate = D-ribulose 5-phosphate [RHEA:14657]

Sub-pathway: D-glyceraldehyde 3-phosphate and beta-D-fructose 6-phosphate from D-ribose 5-phosphate and D-xylulose 5-phosphate (non-oxidative stage)
Step 2 of 3: transaldolase (EC 2.2.1.2). Genes: tal (GA0061101_103541, A0A1C3UY04), tal (GR212_12410, A0A6L9U7B5), tal (GGD46_000977, A0A7X0MAV0)
  D-sedoheptulose 7-phosphate + D-glyceraldehyde 3-phosphate = D-erythrose 4-phosphate + beta-D-fructose 6-phosphate [RHEA:17053]

Sub-pathway: D-ribulose 5-phosphate from D-glucose 6-phosphate (oxidative stage)
Step 1 of 3: glucose-6-phosphate dehydrogenase (NADP(+)) (EC 1.1.1.49); glucose-6-phosphate dehydrogenase [NAD(P)(+)] (EC 1.1.1.363). Genes: zwf (GA0061101_101329, A0A1C3U184), zwf (GA0061101_101660, A0A1C3U7W0), zwf (GR212_01360, A0A6L9TXY2), zwf (GR212_27545, A0A6L9UBL8), zwf (GGD46_000344, A0A7X0ILB8), zwf (GGD46_000012, A0A7X0M9T9)
  D-glucose 6-phosphate + NADP(+) = 6-phospho-D-glucono-1,5-lactone + NADPH + H(+) [RHEA:15841]
Step 2 of 3: 6-phosphogluconolactonase (EC 3.1.1.31). Genes: pgl (GA0061101_101661, A0A1C3U7W7), pgl (GR212_01365, A0A6L9TZC0), pgl (GGD46_000011, A0A7X0MBD0)
  6-phospho-D-glucono-1,5-lactone + H2O = 6-phospho-D-gluconate + H(+) [RHEA:12556]
Step 3 of 3: phosphogluconate dehydrogenase (NADP(+)-dependent, decarboxylating) (EC 1.1.1.44). Genes: GA0061101_105492 (A0A1C3VLS2), gndA (GR212_25835, A0A6L9UC84), GGD46_002475 (A0A7X0IQH8)
  6-phospho-D-gluconate + NADP(+) = D-ribulose 5-phosphate + CO2 + NADPH [RHEA:10116]

Not placed at a step:
Other members. Genes: GA0061101_105317 (A0A1C3VIE7), gnd (GR212_06955, A0A6L9U424), GGD46_006076 (A0A7X0MH23)

Pathway: pentose phosphate pathway (carbohydrate degradation) in Martinezella lusitana.
